MapMan bin: DNA damage response > photoreactivation
Species: Punica granatum
Database: MapMan bin assignment (PLAZA 5.0)
Identifier: 14.9
Parent bin: DNA damage response
Child terms with annotated genes: DNA damage response > photoreactivation > 6-4-type photolyase (UVR3) (1); DNA damage response > photoreactivation > class II photolyase (PHR1) (1)

DNA damage response > photoreactivation > 6-4-type photolyase (UVR3) (1):
PGR031G1163

DNA damage response > photoreactivation > class II photolyase (PHR1) (1):
- PGR031G0042
